Organism: Rattus norvegicus
Source: TargetScanHuman 8.0
Method: default predictions from seed matches in 3' UTRs; a lower score predicts stronger repression; sites lie in this species' sequence aligned to the human 3' UTR, and genes are matched by the human symbol

Cumulative weighted context++ score -0.4 or lower (3):
Polh, Elovl4, Padi1

Score from -0.4 to -0.2 (11):
- Cdc40 (cell division cycle 40)
- Cyp46a1 (cytochrome P450, family 46, subfamily a, polypeptide 1)
- Fkbp5 (FKBP prolyl isomerase 5)
- Fxr2 (FMR1 autosomal homolog 2)
- Hoxb8 (homeo box B8)
- Isl1 (ISL LIM homeobox 1)
- Kdm5c (lysine demethylase 5C)
- Palm2akap2 (PALM2 and AKAP2 fusion)
- Slco3a1 (solute carrier organic anion transporter family, member 3a1)
- Ubn2 (ubinuclein 2)
- Ylpm1 (YLP motif containing 1)

Score weaker than -0.2, or not scored (51):
Adamtsl1 Ankfy1 Arhgap19 Arhgap36 Atxn1l Bend6 Capn7 Cbfa2t3 Cd248 Cdkn1b Cnp Col6a3 Csnk1g3 Dnmt3a Elf1 Foxp4 Igf2bp2 Il1rapl1 Ino80 Ipo9 Kat7 Katnbl1 Kcnc3 Klhl18 Mtdh
Nebl Nr4a3 Nrk Opcml Orc2 Otof Prdm4 Rnf152 Scn3a Sesn3 Shb Skil Sorbs3 Srpx2 Syncrip Syt7 Tceanc2 Timp4 Twf2 Wdr7 Wnk3 Xkrx Ypel2 Zbtb20 Zc3h6
ZNF827

microRNA family: miR-877 (seed UAGAGGA)
Members: rno-miR-877 GUAGAGGAGAUGGCGCAGGG
